Riboflavin biosynthesis in Carboxydocella thermautotrophica DSM 16521

Class: Cofactor biosynthesis. Proteins placed by automatic annotation (unreviewed entries).

Sub-pathway: 2-hydroxy-3-oxobutyl phosphate from D-ribulose 5-phosphate
Step 1 of 1: 3,4-dihydroxy-2-butanone-4-phosphate synthase (EC 4.1.99.12); GTP cyclohydrolase II (EC 3.5.4.25). Genes: ribBA (SAMN02745885_00707, A0A1T4MTV2)
  D-ribulose 5-phosphate = (2S)-2-hydroxy-3-oxobutyl phosphate + formate + H(+) [RHEA:18457]
  GTP + 4 H2O = 2,5-diamino-6-hydroxy-4-(5-phosphoribosylamino)-pyrimidine + formate + 2 phosphate + 3 H(+) [RHEA:23704]

Sub-pathway: 5-amino-6-(D-ribitylamino)uracil from GTP
Step 2 of 4: diaminohydroxyphosphoribosylaminopyrimidine deaminase (EC 3.5.4.26); 5-amino-6-(5-phosphoribosylamino)uracil reductase (EC 1.1.1.193). Genes: SAMN02745885_00709 (A0A1T4MTX6)
  2,5-diamino-6-hydroxy-4-(5-phosphoribosylamino)-pyrimidine + H2O + H(+) = 5-amino-6-(5-phospho-D-ribosylamino)uracil + NH4(+) [RHEA:21868]
  5-amino-6-(5-phospho-D-ribitylamino)uracil + NADP(+) = 5-amino-6-(5-phospho-D-ribosylamino)uracil + NADPH + H(+) [RHEA:17845]

Sub-pathway: riboflavin from 2-hydroxy-3-oxobutyl phosphate and 5-amino-6-(D-ribitylamino)uracil
Step 1 of 2: 6,7-dimethyl-8-ribityllumazine synthase (EC 2.5.1.78). Genes: ribH (SAMN02745885_00706, A0A1T4MU38)
  (2S)-2-hydroxy-3-oxobutyl phosphate + 5-amino-6-(D-ribitylamino)uracil = 6,7-dimethyl-8-(1-D-ribityl)lumazine + phosphate + 2 H2O + H(+) [RHEA:26152]
